Organism: Virgibacillus phasianinus. Proteins placed by automatic annotation (unreviewed entries).

Sub-pathway: adenosylcobalamin from cob(II)yrinate a,c-diamide
Step 2 of 7: corrinoid adenosyltransferase (EC 2.5.1.17). Genes: CFK37_01930 (A0A220TZF5), CFK37_06590 (A0A220U181)
  2 cob(II)yrinate a,c diamide + reduced [electron-transfer flavoprotein] + 2 ATP = 2 adenosylcob(III)yrinate a,c-diamide + 2 triphosphate + oxidized [electron-transfer flavoprotein] + 3 H(+) [RHEA:11528]
  2 cob(II)alamin + reduced [electron-transfer flavoprotein] + 2 ATP = 2 adenosylcob(III)alamin + 2 triphosphate + oxidized [electron-transfer flavoprotein] + 3 H(+) [RHEA:28671]
Step 5 of 7: adenosylcobinamide-phosphate guanylyltransferase (EC 2.7.7.62); adenosylcobinamide kinase (EC 2.7.1.156). Genes: CFK37_06615 (A0A220U0S7)
  adenosylcob(III)inamide phosphate + GTP + H(+) = adenosylcob(III)inamide-GDP + diphosphate [RHEA:22712]
  adenosylcob(III)inamide + GTP = adenosylcob(III)inamide phosphate + GDP + H(+) [RHEA:15765]
  adenosylcob(III)inamide + ATP = adenosylcob(III)inamide phosphate + ADP + H(+) [RHEA:15769]
Step 7 of 7: adenosylcobinamide-GDP ribazoletransferase (EC 2.7.8.26). Genes: cobS (CFK37_06605, A0A220U1G5)
  alpha-ribazole 5'-phosphate + adenosylcob(III)inamide-GDP = adenosylcob(III)alamin 5'-phosphate + GMP + H(+) [RHEA:23560]
  alpha-ribazole + adenosylcob(III)inamide-GDP = adenosylcob(III)alamin + GMP + H(+) [RHEA:16049]

Not placed at a step:
Member: threonine-phosphate decarboxylase (EC 4.1.1.81). Genes: CFK37_06620 (A0A220U1E0)
  O-phospho-L-threonine + H(+) = (R)-1-aminopropan-2-yl phosphate + CO2 [RHEA:11492]
Other members. Genes: CFK37_06595 (A0A220U198), cobD (CFK37_06625, A0A220U1P7), cobQ (CFK37_06610, A0A220U252)

Pathway: adenosylcobalamin biosynthesis (cofactor biosynthesis) in Virgibacillus phasianinus.
